# Steroid degradation - Aggregatimonas sangjinii
KEGG pathway asag00984
Organism: Aggregatimonas sangjinii (Prokaryotes > Bacteria > Bacteroidota > Aggregatimonas)
The steps and any description are KEGG's general ones. This genome's genes are matched to them by orthology.
Class: Metabolism > Xenobiotics biodegradation and metabolism

Reactions
3-[(3aS,4S,5R,7aS)-5-Hydroxy-7a-methyl-1-oxooctahydro-1H-inden-4-yl]-3-oxopropanoyl-CoA => Acetyl-CoA + (3aS,4S,5R,7aS)-5-Hydroxy-7a-methyl-1-oxooctahydro-1H-indene-4-carboxyl-CoA. 3-[(3aS,4S,5R,7aS)-5-Hydroxy-7a-methyl-1-oxooctahydro-1H-inden-4-yl]-3-oxopropanoyl-CoA + CoA <=> (3aS,4S,5R,7aS)-5-Hydroxy-7a-methyl-1-oxooctahydro-1H-indene-4-carboxyl-CoA + Acetyl-CoA (R13479, EC 2.3.1.16). Catalysed by acetyl-CoA acyltransferase: FGM00_09825.
9-Carboxy-6-methyl-3,7-dioxononanoyl-CoA => Acetyl-CoA + 7-Carboxy-4-methyl-5-oxoheptanoyl-CoA. 9-Carboxy-6-methyl-3,7-dioxononanoyl-CoA + CoA <=> 7-Carboxy-4-methyl-5-oxoheptanoyl-CoA + Acetyl-CoA (R13483, EC 2.3.1.16). Catalysed by acetyl-CoA acyltransferase: FGM00_09825.
3,24-Dioxocholest-4-en-26-oyl-CoA => Propanoyl-CoA + 3-Oxochol-4-en-24-oyl-CoA. 3,24-Dioxocholest-4-en-26-oyl-CoA + CoA <=> 3-Oxochol-4-en-24-oyl-CoA + Propanoyl-CoA (R13467, EC 2.3.1.16). Catalysed by acetyl-CoA acyltransferase: FGM00_09825.
3,22-Dioxochol-4-en-24-oyl-CoA => Acetyl-CoA + 3-Oxopregnene-20-carboxyl-CoA. 3,22-Dioxochol-4-en-24-oyl-CoA + CoA <=> 3-Oxopregnene-20-carboxyl-CoA + Acetyl-CoA (R13471, EC 2.3.1.16). Catalysed by acetyl-CoA acyltransferase: FGM00_09825.
